Organism: Hordeum vulgare
Source: MapMan bin assignment (PLAZA 5.0)

Genes assigned to this bin (1):
- Horvu_MOREX_7H01G182100

MapMan bin: Redox homeostasis > thiol-based redox regulation > peroxiredoxin activities > atypical 2-Cys peroxiredoxin (PrxQ)
Identifier: 10.4.2.2
Parent bin: Redox homeostasis > thiol-based redox regulation > peroxiredoxin activities
